Glutathione metabolism in Trichodelitschia bisporula

Class: Sulfur metabolism. Proteins placed by automatic annotation (unreviewed entries).

Member: gamma-glutamyltransferase (EC 2.3.2.2); glutathione gamma-glutamate hydrolase (EC 3.4.19.13). Genes: EJ06DRAFT_469234 (A0A6G1IBI0)
  an N-terminal (5-L-glutamyl)-[peptide] + an alpha-amino acid = 5-L-glutamyl amino acid + an N-terminal L-alpha-aminoacyl-[peptide] [RHEA:23904]
  glutathione + H2O = L-cysteinylglycine + L-glutamate [RHEA:28807]
  an S-substituted glutathione + H2O = an S-substituted L-cysteinylglycine + L-glutamate [RHEA:59468]
